Molybdopterin biosynthesis in Reinekea thalattae

Class: Cofactor biosynthesis. Proteins placed by automatic annotation (unreviewed entries).

Member: molybdopterin synthase (EC 2.8.1.12). Genes: moaE (FME95_04915, A0A5C8Z8B0)
  2 [molybdopterin-synthase sulfur-carrier protein]-C-terminal-Gly-aminoethanethioate + cyclic pyranopterin phosphate + H2O = molybdopterin + 2 [molybdopterin-synthase sulfur-carrier protein]-C-terminal Gly-Gly + 2 H(+) [RHEA:26333]
Member: molybdopterin molybdotransferase (EC 2.10.1.1). Genes: moeA (FME95_05105, A0A5C8Z7K8)
  adenylyl-molybdopterin + molybdate = Mo-molybdopterin + AMP + H(+) [RHEA:35047]
Member: GTP 3',8-cyclase (EC 4.1.99.22). Genes: moaA (FME95_04940, A0A5C8Z7H3)
  GTP + AH2 + S-adenosyl-L-methionine = (8S)-3',8-cyclo-7,8-dihydroguanosine 5'-triphosphate + 5'-deoxyadenosine + L-methionine + A + H(+) [RHEA:49576]
Member: cyclic pyranopterin monophosphate synthase (EC 4.6.1.17). Genes: moaC (FME95_04925, A0A5C8Z9E2)
  (8S)-3',8-cyclo-7,8-dihydroguanosine 5'-triphosphate = cyclic pyranopterin phosphate + diphosphate [RHEA:49580]
Other members. Genes: FME95_04920 (A0A5C8Z9J7), moaB (FME95_04930, A0A5C8ZAR9)
